Peroxisome - Neisseria leonii
KEGG pathway nln04146
Organism: Neisseria leonii (Prokaryotes > Bacteria > Betaproteobacteria > Neisseria)
Genes are placed on KEGG's reference pathway by orthology. The organism may not use every step.
Only part of this genome's gene assignments is listed here.
Class: Cellular Processes > Transport and catabolism

Peroxisomes are essential organelles that play a key role in redox signalling and lipid homeostasis. They contribute to many crucial metabolic processes such as fatty acid oxidation, biosynthesis of ether lipids and free radical detoxification. The biogenesis of peroxisomes starts with the early peroxins PEX3, PEX16 and PEX19 and proceeds via several steps. The import of membrane proteins into peroxisomes needs PEX19 for recognition, targeting and insertion via docking at PEX3. Matrix proteins in the cytosol are recognized by peroxisomal targeting signals (PTS) and transported to the docking complex at the peroxisomal membrane. Peroxisomes' deficiencies lead to severe and often fatal inherited peroxisomal disorders (PD). PDs are usually classified in two groups. The first group is disorders of peroxisome biogenesis which include Zellweger syndrome, and the second group is single peroxisomal enzyme deficiencies.

Genes
* icd (ORY85_01720): isocitrate dehydrogenase [K00031; EC 1.1.1.42]
